L-lysine biosynthesis via DAP pathway in Neoakkermansia glycaniphila

Class: Amino-acid biosynthesis. Proteins placed by automatic annotation (unreviewed entries).

Sub-pathway: (S)-tetrahydrodipicolinate from L-aspartate
Step 1 of 4: aspartate kinase (EC 2.7.2.4). Genes: PYTT_0085 (A0A1C7PEB2)
  L-aspartate + ATP = 4-phospho-L-aspartate + ADP [RHEA:23776]
Step 2 of 4: aspartate-semialdehyde dehydrogenase (EC 1.2.1.11). Genes: asd (PYTT_0030, A0A1C7PEF7)
  L-aspartate 4-semialdehyde + phosphate + NADP(+) = 4-phospho-L-aspartate + NADPH + H(+) [RHEA:24284]
Step 3 of 4: 4-hydroxy-tetrahydrodipicolinate synthase (EC 4.3.3.7). Genes: dapA (PYTT_0125, A0A1C7PEZ0)
  L-aspartate 4-semialdehyde + pyruvate = (2S,4S)-4-hydroxy-2,3,4,5-tetrahydrodipicolinate + H2O + H(+) [RHEA:34171]
Step 4 of 4: 4-hydroxy-tetrahydrodipicolinate reductase (EC 1.17.1.8). Genes: dapB (PYTT_0126, A0A1C7PED1)
  (S)-2,3,4,5-tetrahydrodipicolinate + NADP(+) + H2O = (2S,4S)-4-hydroxy-2,3,4,5-tetrahydrodipicolinate + NADPH + H(+) [RHEA:35331]
  (S)-2,3,4,5-tetrahydrodipicolinate + NAD(+) + H2O = (2S,4S)-4-hydroxy-2,3,4,5-tetrahydrodipicolinate + NADH + H(+) [RHEA:35323]

Sub-pathway: DL-2,6-diaminopimelate from (S)-tetrahydrodipicolinate
Step 1 of 1: diaminopimelate dehydrogenase (EC 1.4.1.16). Genes: PYTT_1914 (A0A1C7P973)
  meso-2,6-diaminopimelate + NADP(+) + H2O = (S)-2-amino-6-oxoheptanedioate + NH4(+) + NADPH + H(+) [RHEA:13561]

Sub-pathway: LL-2,6-diaminopimelate from (S)-tetrahydrodipicolinate (aminotransferase route)
Step 1 of 1: LL-diaminopimelate aminotransferase (EC 2.6.1.83). Genes: PYTT_2330 (A0A1C7P9K5)
  (2S,6S)-2,6-diaminopimelate + 2-oxoglutarate = (S)-2,3,4,5-tetrahydrodipicolinate + L-glutamate + H2O + H(+) [RHEA:23988]

Sub-pathway: DL-2,6-diaminopimelate from LL-2,6-diaminopimelate
Step 1 of 1: diaminopimelate epimerase (EC 5.1.1.7). Genes: dapF (PYTT_0180, A0A1C7PEG8)
  (2S,6S)-2,6-diaminopimelate = meso-2,6-diaminopimelate [RHEA:15393]

Sub-pathway: L-lysine from DL-2,6-diaminopimelate
Step 1 of 1: diaminopimelate decarboxylase (EC 4.1.1.20). Genes: lysA (PYTT_1821, A0A1C7P8V6)
  meso-2,6-diaminopimelate + H(+) = L-lysine + CO2 [RHEA:15101]
